# ANXA1
Organism: Gallus gallus
Protein name: Annexin A1 (Fragment)

Ligands in cell-cell communication lists:
- CEMIP: listed by ConnectomeDB2025; inferred from the human pair; PMID 33473125